Organism: Dyadobacter jejuensis. Proteins placed by automatic annotation (unreviewed entries).

Sub-pathway: 4-methyl-5-(2-phosphoethyl)-thiazole from 5-(2-hydroxyethyl)-4-methylthiazole
Step 1 of 1: hydroxyethylthiazole kinase (EC 2.7.1.50). Genes: thiM (CLV98_11838, A0A316A8M7)
  5-(2-hydroxyethyl)-4-methylthiazole + ATP = 4-methyl-5-(2-phosphooxyethyl)-thiazole + ADP + H(+) [RHEA:24212]

Sub-pathway: thiamine phosphate from 4-amino-2-methyl-5-diphosphomethylpyrimidine and 4-methyl-5-(2-phosphoethyl)-thiazole
Step 1 of 1: thiamine phosphate synthase (EC 2.5.1.3). Genes: thiE (CLV98_10375, A0A316APG7)
  2-[(2R,5Z)-2-carboxy-4-methylthiazol-5(2H)-ylidene]ethyl phosphate + 4-amino-2-methyl-5-(diphosphooxymethyl)pyrimidine + 2 H(+) = thiamine phosphate + CO2 + diphosphate [RHEA:47844]
  4-methyl-5-(2-phosphooxyethyl)-thiazole + 4-amino-2-methyl-5-(diphosphooxymethyl)pyrimidine + H(+) = thiamine phosphate + diphosphate [RHEA:22328]
  2-(2-carboxy-4-methylthiazol-5-yl)ethyl phosphate + 4-amino-2-methyl-5-(diphosphooxymethyl)pyrimidine + 2 H(+) = thiamine phosphate + CO2 + diphosphate [RHEA:47848]
Step 1 of 1: thiamine phosphate synthase (EC 2.5.1.3). Genes: thiE (CLV98_11837, A0A316A944)
  2-(2-carboxy-4-methylthiazol-5-yl)ethyl phosphate + 4-amino-2-methyl-5-(diphosphooxymethyl)pyrimidine + 2 H(+) = thiamine phosphate + CO2 + diphosphate [RHEA:47848]
  2-[(2R,5Z)-2-carboxy-4-methylthiazol-5(2H)-ylidene]ethyl phosphate + 4-amino-2-methyl-5-(diphosphooxymethyl)pyrimidine + 2 H(+) = thiamine phosphate + CO2 + diphosphate [RHEA:47844]
  4-methyl-5-(2-phosphooxyethyl)-thiazole + 4-amino-2-methyl-5-(diphosphooxymethyl)pyrimidine + H(+) = thiamine phosphate + diphosphate [RHEA:22328]

Sub-pathway: thiamine diphosphate from thiamine phosphate
Step 1 of 1: thiamine-phosphate kinase (EC 2.7.4.16). Genes: thiL (CLV98_109114, A0A316AGY8)
  thiamine phosphate + ATP = thiamine diphosphate + ADP [RHEA:15913]

Not placed at a step:
Member: phosphomethylpyrimidine synthase (EC 4.1.99.17). Genes: thiC (CLV98_10377, A0A316AME7)
  5-amino-1-(5-phospho-beta-D-ribosyl)imidazole + S-adenosyl-L-methionine = 4-amino-2-methyl-5-(phosphooxymethyl)pyrimidine + CO + 5'-deoxyadenosine + formate + L-methionine + 3 H(+) [RHEA:24840]
Member: thiazole synthase (EC 2.8.1.10). Genes: thiG (CLV98_10374, A0A316AN21)
  [ThiS sulfur-carrier protein]-C-terminal-Gly-aminoethanethioate + 2-iminoacetate + 1-deoxy-D-xylulose 5-phosphate = [ThiS sulfur-carrier protein]-C-terminal Gly-Gly + 2-[(2R,5Z)-2-carboxy-4-methylthiazol-5(2H)-ylidene]ethyl phosphate + 2 H2O + H(+) [RHEA:26297]
Member: aminopyrimidine aminohydrolase (EC 3.5.99.2). Genes: CLV98_11835 (A0A316A9F8)
  4-amino-5-aminomethyl-2-methylpyrimidine + H2O = 4-amino-5-hydroxymethyl-2-methylpyrimidine + NH4(+) [RHEA:31799]
  thiamine + H2O = 5-(2-hydroxyethyl)-4-methylthiazole + 4-amino-5-hydroxymethyl-2-methylpyrimidine + H(+) [RHEA:17509]

Pathway: thiamine diphosphate biosynthesis (cofactor biosynthesis) in Dyadobacter jejuensis.
